# Klk1c2
Organism: Rattus norvegicus (translated from human by orthology)
Modification: cleavage

Substrates and sites (the sources may list a subunit or partner of the modifying enzyme):
Serpina3n: Leu385 [HPRD; PMID 10209959]